Pathway: Biosynthesis of unsaturated fatty acids - Monopterus albus (swamp eel)
KEGG pathway malb01040
Organism: Monopterus albus (swamp eel) (Eukaryotes > Animals > Fishes > other Teleostei)
Genes are placed on KEGG's reference pathway by orthology. The organism may not use every step.
Class: Metabolism > Lipid metabolism

beta-Oxidation, peroxisome, VLCFA (module M00861, complete in this genome):
(1) (6Z,9Z,12Z,15Z,18Z,21Z)-Tetracosahexaenoyl-CoA => (2E,6Z,9Z,12Z,15Z,18Z,21Z)-Tetracosaheptaenoyl-CoA. (6Z,9Z,12Z,15Z,18Z,21Z)-Tetracosahexaenoyl-CoA + Oxygen <=> (2E,6Z,9Z,12Z,15Z,18Z,21Z)-Tetracosaheptaenoyl-CoA + Hydrogen peroxide (R07934, EC 1.3.3.6). Catalysed by acyl-CoA oxidase: acox3 (109957253), acox1 (109966252).
(2) (2E,6Z,9Z,12Z,15Z,18Z,21Z)-Tetracosaheptaenoyl-CoA => (3R,6Z,9Z,12Z,15Z,18Z,21Z)-3-Hydroxytetracosahexaenoyl-CoA. (3R,6Z,9Z,12Z,15Z,18Z,21Z)-3-Hydroxytetracosahexaenoyl-CoA <=> (2E,6Z,9Z,12Z,15Z,18Z,21Z)-Tetracosaheptaenoyl-CoA + H2O (R07935, EC 4.2.1.119). Catalysed by (3R)-3-hydroxyacyl-CoA dehydrogenase / 3a,7a,12a-trihydroxy-5b-cholest-24-enoyl-CoA hydratase / enoyl-CoA hydratase 2: hsd17b4 (109956607).
(3) (3R,6Z,9Z,12Z,15Z,18Z,21Z)-3-Hydroxytetracosahexaenoyl-CoA => (6Z,9Z,12Z,15Z,18Z,21Z)-3-Oxotetracosahexaenoyl-CoA. (3R,6Z,9Z,12Z,15Z,18Z,21Z)-3-Hydroxytetracosahexaenoyl-CoA + NAD+ <=> (6Z,9Z,12Z,15Z,18Z,21Z)-3-Oxotetracosahexaenoyl-CoA + NADH + H+ (R07936, EC 1.1.1.-). Catalysed by (3R)-3-hydroxyacyl-CoA dehydrogenase / 3a,7a,12a-trihydroxy-5b-cholest-24-enoyl-CoA hydratase / enoyl-CoA hydratase 2: hsd17b4.
(4) (6Z,9Z,12Z,15Z,18Z,21Z)-3-Oxotetracosahexaenoyl-CoA => (4Z,7Z,10Z,13Z,16Z,19Z)-Docosahexaenoyl-CoA. (4Z,7Z,10Z,13Z,16Z,19Z)-Docosahexaenoyl-CoA + Acetyl-CoA <=> CoA + (6Z,9Z,12Z,15Z,18Z,21Z)-3-Oxotetracosahexaenoyl-CoA (R07937, EC 2.3.1.16, 2.3.1.176). Catalysed by acetyl-CoA acyltransferase 1: acaa1 (109971785); sterol carrier protein 2: scp2a (109970643).
(5) New starting compound: (6Z,9Z,12Z,15Z,18Z)-Tetracosapentaenoyl-CoA => (2E,6Z,9Z,12Z,15Z,18Z)-Tetracosahexaenoyl-CoA. (6Z,9Z,12Z,15Z,18Z)-Tetracosapentaenoyl-CoA + Oxygen <=> (2E,6Z,9Z,12Z,15Z,18Z)-Tetracosahexaenoyl-CoA + Hydrogen peroxide (R07950, EC 1.3.3.6). Catalysed by acyl-CoA oxidase: acox3, acox1.
(6) (2E,6Z,9Z,12Z,15Z,18Z)-Tetracosahexaenoyl-CoA => (3R,6Z,9Z,12Z,15Z,18Z)-3-Hydroxytetracosapentaenoyl-CoA. (3R,6Z,9Z,12Z,15Z,18Z)-3-Hydroxytetracosapentaenoyl-CoA <=> (2E,6Z,9Z,12Z,15Z,18Z)-Tetracosahexaenoyl-CoA + H2O (R07951, EC 4.2.1.119). Catalysed by (3R)-3-hydroxyacyl-CoA dehydrogenase / 3a,7a,12a-trihydroxy-5b-cholest-24-enoyl-CoA hydratase / enoyl-CoA hydratase 2: hsd17b4.
(7) (3R,6Z,9Z,12Z,15Z,18Z)-3-Hydroxytetracosapentaenoyl-CoA => (6Z,9Z,12Z,15Z,18Z)-3-Oxotetracosapentaenoyl-CoA. (3R,6Z,9Z,12Z,15Z,18Z)-3-Hydroxytetracosapentaenoyl-CoA + NAD+ <=> (6Z,9Z,12Z,15Z,18Z)-3-Oxotetracosapentaenoyl-CoA + NADH + H+ (R07952, EC 1.1.1.-). Catalysed by (3R)-3-hydroxyacyl-CoA dehydrogenase / 3a,7a,12a-trihydroxy-5b-cholest-24-enoyl-CoA hydratase / enoyl-CoA hydratase 2: hsd17b4.
(8) (6Z,9Z,12Z,15Z,18Z)-3-Oxotetracosapentaenoyl-CoA => (4Z,7Z,10Z,13Z,16Z)-Docosapentaenoyl-CoA. (4Z,7Z,10Z,13Z,16Z)-Docosapentaenoyl-CoA + Acetyl-CoA <=> CoA + (6Z,9Z,12Z,15Z,18Z)-3-Oxotetracosapentaenoyl-CoA (R07953, EC 2.3.1.16, 2.3.1.176). Catalysed by acetyl-CoA acyltransferase 1: acaa1; sterol carrier protein 2: scp2a.

Further reactions:
- (4Z,7Z,10Z,13Z,16Z,19Z)-Docosahexaenoyl-CoA => (4Z,7Z,10Z,13Z,16Z,19Z)-Docosahexaenoic acid. (4Z,7Z,10Z,13Z,16Z,19Z)-Docosahexaenoyl-CoA + H2O <=> CoA + (4Z,7Z,10Z,13Z,16Z,19Z)-Docosahexaenoic acid (R08180, EC 3.1.2.2). Catalysed by acyl-coenzyme A thioesterase 1/2/4: 109956405, 109956409, 109974484, 109974485, 109974498.
- Palmitoyl-CoA => Hexadecanoic acid. Palmitoyl-CoA + H2O <=> CoA + Hexadecanoic acid (R01274, EC 3.1.2.2). Catalysed by acyl-coenzyme A thioesterase 1/2/4: 109956405, 109956409, 109974484, 109974485, 109974498; acyl-coenzyme A thioesterase 7: acot7 (109971641).
- Palmitoyl-CoA => 3-Oxostearoyl-CoA + CO2 + CoA. Malonyl-CoA + Palmitoyl-CoA <=> 3-Oxostearoyl-CoA + CoA + CO2 (R07758, EC 2.3.1.199). Catalysed by elongation of very long chain fatty acids protein 6: 109962779, elovl6 (109964301), 109972984.
- 3-Oxostearoyl-CoA + NADPH + H+ => NADP+ + 3-Hydroxyoctadecanoyl-CoA. 3-Oxostearoyl-CoA + NADPH + H+ <=> 3-Hydroxyoctadecanoyl-CoA + NADP+ (R07759, EC 1.1.1.330). Catalysed by 17beta-estradiol 17-dehydrogenase / very-long-chain 3-oxoacyl-CoA reductase: hsd20b2 (109959449), hsd17b12b (109965090), hsd17b12a (109973524).
- 3-Hydroxyoctadecanoyl-CoA => (2E)-Octadecenoyl-CoA. 3-Hydroxyoctadecanoyl-CoA <=> (2E)-Octadecenoyl-CoA + H2O (R07760, EC 4.2.1.134). Catalysed by very-long-chain (3R)-3-hydroxyacyl-CoA dehydratase: hacd1 (109951754), hacd4 (109957257), hacd3 (109971234), hacd2 (109974036), 109974792.
- NADPH + H+ + (2E)-Octadecenoyl-CoA => Stearoyl-CoA. (2E)-Octadecenoyl-CoA + NADPH + H+ <=> Stearoyl-CoA + NADP+ (R07761, EC 1.3.1.93). Catalysed by very-long-chain enoyl-CoA reductase: tecrb (109952401), tecra (109966006).
- Stearoyl-CoA => Oleoyl-CoA. Stearoyl-CoA + 2 Ferrocytochrome b5 + Oxygen + 2 H+ <=> Oleoyl-CoA + 2 Ferricytochrome b5 + 2 H2O (R02222, EC 1.14.19.1). Catalysed by stearoyl-CoA desaturase (Delta-9 desaturase): scdb (109961932), scd (109963008).
- Oleoyl-CoA => (9Z)-Octadecenoic acid. Oleoyl-CoA + H2O <=> CoA + (9Z)-Octadecenoic acid (R08176, EC 3.1.2.2). Catalysed by acyl-coenzyme A thioesterase 1/2/4: 109956405, 109956409, 109974484, 109974485, 109974498; acyl-coenzyme A thioesterase 7: acot7.
- Linoleoyl-CoA => gamma-Linolenoyl-CoA. Linoleoyl-CoA + 2 Ferrocytochrome b5 + Oxygen + 2 H+ <=> gamma-Linolenoyl-CoA + 2 Ferricytochrome b5 + 2 H2O (R03814, EC 1.14.19.3). Catalysed by acyl-CoA 6-desaturase (Delta-6 desaturase): 109971223, 109971244.
- gamma-Linolenoyl-CoA => (6Z,9Z,12Z)-Octadecatrienoic acid. gamma-Linolenoyl-CoA + H2O <=> CoA + (6Z,9Z,12Z)-Octadecatrienoic acid (R08181, EC 3.1.2.2). Catalysed by acyl-coenzyme A thioesterase 1/2/4: 109956405, 109956409, 109974484, 109974485, 109974498; acyl-coenzyme A thioesterase 7: acot7.
- Linoleoyl-CoA => Linoleate. Linoleoyl-CoA + H2O <=> CoA + Linoleate (R08177, EC 3.1.2.2). Catalysed by acyl-coenzyme A thioesterase 1/2/4: 109956405, 109956409, 109974484, 109974485, 109974498; acyl-coenzyme A thioesterase 7: acot7.
- (9Z,12Z,15Z)-Octadecatrienoyl-CoA => (6Z,9Z,12Z,15Z)-Octadecatetraenoyl-CoA. (9Z,12Z,15Z)-Octadecatrienoyl-CoA + 2 Ferrocytochrome b5 + Oxygen + 2 H+ <=> (6Z,9Z,12Z,15Z)-Octadecatetraenoyl-CoA + 2 Ferricytochrome b5 + 2 H2O (R07933, EC 1.14.19.3). Catalysed by acyl-CoA 6-desaturase (Delta-6 desaturase): 109971223, 109971244.
- (9Z,12Z,15Z)-Octadecatrienoyl-CoA => (9Z,12Z,15Z)-Octadecatrienoic acid. (9Z,12Z,15Z)-Octadecatrienoyl-CoA + H2O <=> CoA + (9Z,12Z,15Z)-Octadecatrienoic acid (R08178, EC 3.1.2.2). Catalysed by acyl-coenzyme A thioesterase 1/2/4: 109956405, 109956409, 109974484, 109974485, 109974498; acyl-coenzyme A thioesterase 7: acot7.
- Oleoyl-CoA => (6Z,9Z)-Octadecadienoyl-CoA. Oleoyl-CoA + 2 Ferrocytochrome b5 + Oxygen + 2 H+ <=> (6Z,9Z)-Octadecadienoyl-CoA + 2 Ferricytochrome b5 + 2 H2O (R12167, EC 1.14.19.3). Catalysed by acyl-CoA 6-desaturase (Delta-6 desaturase): 109971223, 109971244.
- Stearoyl-CoA => Octadecanoic acid. Stearoyl-CoA + H2O <=> CoA + Octadecanoic acid (R08174, EC 3.1.2.2). Catalysed by acyl-coenzyme A thioesterase 1/2/4: 109956405, 109956409, 109974484, 109974485, 109974498; acyl-coenzyme A thioesterase 7: acot7.
- Eicosanoyl-CoA => Icosanoic acid. Eicosanoyl-CoA + H2O <=> CoA + Icosanoic acid (R08175, EC 3.1.2.2). Catalysed by acyl-coenzyme A thioesterase 1/2/4: 109956405, 109956409, 109974484, 109974485, 109974498.
- (9Z,12Z,15Z,18Z,21Z)-Tetracosapentaenoyl-CoA => (6Z,9Z,12Z,15Z,18Z,21Z)-Tetracosahexaenoyl-CoA. (9Z,12Z,15Z,18Z,21Z)-Tetracosapentaenoyl-CoA + 2 Ferrocytochrome b5 + Oxygen + 2 H+ <=> (6Z,9Z,12Z,15Z,18Z,21Z)-Tetracosahexaenoyl-CoA + 2 Ferricytochrome b5 + 2 H2O (R11110, EC 1.14.19.3). Catalysed by acyl-CoA 6-desaturase (Delta-6 desaturase): 109971223, 109971244.
- (9Z,12Z,15Z,18Z)-Tetracosatetraenoyl-CoA => (6Z,9Z,12Z,15Z,18Z)-Tetracosapentaenoyl-CoA. (9Z,12Z,15Z,18Z)-Tetracosatetraenoyl-CoA + 2 Ferrocytochrome b5 + Oxygen + 2 H+ <=> (6Z,9Z,12Z,15Z,18Z)-Tetracosapentaenoyl-CoA + 2 Ferricytochrome b5 + 2 H2O (R11111, EC 1.14.19.3). Catalysed by acyl-CoA 6-desaturase (Delta-6 desaturase): 109971223, 109971244.
- Icosenoyl-CoA => (8Z,11Z)-Icosadienoyl-CoA. Icosenoyl-CoA + 2 Ferrocytochrome b5 + Oxygen + 2 H+ <=> (8Z,11Z)-Icosadienoyl-CoA + 2 Ferricytochrome b5 + 2 H2O (R12168, EC 1.14.19.3). Catalysed by acyl-CoA 6-desaturase (Delta-6 desaturase): 109971223, 109971244.
- (11Z,14Z,17Z)-Icosatrienoyl-CoA => (8Z,11Z,14Z,17Z)-Icosatetraenoyl-CoA. (11Z,14Z,17Z)-Icosatrienoyl-CoA + 2 Ferrocytochrome b5 + Oxygen + 2 H+ <=> (8Z,11Z,14Z,17Z)-Icosatetraenoyl-CoA + 2 Ferricytochrome b5 + 2 H2O (R12170, EC 1.14.19.3). Catalysed by acyl-CoA 6-desaturase (Delta-6 desaturase): 109971223, 109971244.
- (5Z,8Z,11Z,14Z,17Z)-Icosapentaenoyl-CoA => (5Z,8Z,11Z,14Z,17Z)-Icosapentaenoic acid. (5Z,8Z,11Z,14Z,17Z)-Icosapentaenoyl-CoA + H2O <=> CoA + (5Z,8Z,11Z,14Z,17Z)-Icosapentaenoic acid (R08179, EC 3.1.2.2). Catalysed by acyl-coenzyme A thioesterase 1/2/4: 109956405, 109956409, 109974484, 109974485, 109974498.
- (11Z,14Z)-Icosadienoyl-CoA => 8,11,14-Eicosatrienoyl-CoA. (11Z,14Z)-Icosadienoyl-CoA + 2 Ferrocytochrome b5 + Oxygen + 2 H+ <=> 8,11,14-Eicosatrienoyl-CoA + 2 Ferricytochrome b5 + 2 H2O (R12171, EC 1.14.19.3). Catalysed by acyl-CoA 6-desaturase (Delta-6 desaturase): 109971223, 109971244.
- 8,11,14-Eicosatrienoyl-CoA => Dihomo-gamma-linolenate. 8,11,14-Eicosatrienoyl-CoA + H2O <=> CoA + Dihomo-gamma-linolenate (R08182, EC 3.1.2.2). Catalysed by acyl-coenzyme A thioesterase 1/2/4: 109956405, 109956409, 109974484, 109974485, 109974498.
- Arachidonyl-CoA => Arachidonate. Arachidonyl-CoA + H2O <=> CoA + Arachidonate (R08183, EC 3.1.2.2). Catalysed by acyl-coenzyme A thioesterase 1/2/4: 109956405, 109956409, 109974484, 109974485, 109974498.
- Palmitoyl-CoA => Sapienoyl-CoA. Palmitoyl-CoA + 2 Ferrocytochrome b5 + Oxygen + 2 H+ <=> Sapienoyl-CoA + 2 Ferricytochrome b5 + 2 H2O (R12172, EC 1.14.19.3). Catalysed by acyl-CoA 6-desaturase (Delta-6 desaturase): 109971223, 109971244.
- Palmitoyl-CoA => Palmitoleoyl-CoA. Palmitoyl-CoA + 2 Ferrocytochrome b5 + Oxygen + 2 H+ <=> Palmitoleoyl-CoA + 2 Ferricytochrome b5 + 2 H2O (R12173, EC 1.14.19.1). Catalysed by stearoyl-CoA desaturase (Delta-9 desaturase): scdb, scd.

Other genes on the map:
- 109956248: bile acid-CoA:amino acid N-acyltransferase-like [K00659; EC 2.3.1.65, 3.1.2.27, 3.1.2.2]
- elovl5 (109961922): elongation of very long chain fatty acids protein 5 [K10244; EC 2.3.1.199]
- elovl1a (109957765): elongation of very long chain fatty acids protein 1-like [K10247; EC 2.3.1.199]
- elovl1b (109964021): elongation of very long chain fatty acids protein 1-like [K10247; EC 2.3.1.199]
- 109952214: elongation of very long chain fatty acids protein 4-like [K10249; EC 2.3.1.199]
- elovl4a (109958170): elongation of very long chain fatty acids protein 4-like [K10249; EC 2.3.1.199]
- elovl8b (109964009): elongation of very long chain fatty acids protein 4-like [K10249; EC 2.3.1.199]
- elovl7a (109956680): elongation of very long chain fatty acids protein 7 [K10250; EC 2.3.1.199]

Modules complete in this genome:
- Fatty acid elongation in endoplasmic reticulum (M00415)
- beta-Oxidation, peroxisome, VLCFA (M00861)
